Pathway: Pentose and glucuronate interconversions - Francisella frigiditurris
KEGG pathway frc00040
Organism: Francisella frigiditurris (Prokaryotes > Bacteria > other Gammaproteobacteria > Francisella)
Projected from a reference pathway through KEGG orthologs, so not all of it need apply to this organism.
Class: Metabolism > Carbohydrate metabolism

Glucuronate degradation, glucuronate => pyruvate + glyceraldehyde-3P (module M00061, complete in this genome):
1. D-Glucuronate <=> D-Fructuronate (R01482, EC 5.3.1.12). Catalysed by glucuronate isomerase: KX01_1382.
2. D-Fructuronate <=> D-Mannonate. D-Mannonate + NAD+ <=> D-Fructuronate + NADH + H+ (R02454, EC 1.1.1.57). Catalysed by fructuronate reductase: KX01_1377.
3. D-Mannonate <=> 2-Dehydro-3-deoxy-D-gluconate. D-Mannonate <=> 2-Dehydro-3-deoxy-D-gluconate + H2O (R05606, EC 4.2.1.8). Catalysed by mannonate dehydratase: uxuA (KX01_1378).
4. 2-Dehydro-3-deoxy-D-gluconate <=> 2-Dehydro-3-deoxy-6-phospho-D-gluconate. ATP + 2-Dehydro-3-deoxy-D-gluconate <=> ADP + 2-Dehydro-3-deoxy-6-phospho-D-gluconate (R01541, EC 2.7.1.45). Catalysed by 2-dehydro-3-deoxygluconokinase: KX01_1379.
5. 2-Dehydro-3-deoxy-6-phospho-D-gluconate <=> Pyruvate + D-Glyceraldehyde 3-phosphate. 2-Dehydro-3-deoxy-6-phospho-D-gluconate <=> D-Glyceraldehyde 3-phosphate + Pyruvate (R05605, EC 4.1.2.14). Catalysed by 2-dehydro-3-deoxyphosphogluconate aldolase / (4S)-4-hydroxy-2-oxoglutarate aldolase: eda (KX01_1380).

Further reactions:
* D-Glucose 1-phosphate => UDP-glucose. UTP + D-Glucose 1-phosphate <=> Diphosphate + UDP-glucose (R00289, EC 2.7.7.9). Catalysed by UTP--glucose-1-phosphate uridylyltransferase: galU (KX01_1315).
* D-Galacturonate <=> D-Tagaturonate (R01983, EC 5.3.1.12). Catalysed by glucuronate isomerase: KX01_1382.
* D-Ribulose 5-phosphate <=> D-Xylulose 5-phosphate (R01529, EC 5.1.3.1). Catalysed by ribulose-phosphate 3-epimerase: rpe (KX01_1110).

Modules complete in this genome:
* Glucuronate degradation, glucuronate => pyruvate + glyceraldehyde-3P (M00061)
